A KEGG organism pathway
Organism: Leucobacter rhizosphaerae (Prokaryotes > Bacteria > Actinomycetota > Leucobacter)
The steps and any description are KEGG's general ones. This genome's genes are matched to them by orthology.

## Reactions
Formamide => Ammonia. Formamide + H2O <=> Formate + Ammonia (R00524, EC 3.5.1.49). Catalysed by formamidase: MUN76_00100.
L-Asparagine => L-Aspartate. L-Asparagine + H2O <=> L-Aspartate + Ammonia (R00485, EC 3.5.1.1). Catalysed by L-asparaginase: MUN76_05000.
3-Cyano-L-alanine => gamma-Glutamyl-beta-cyanoalanine. 3-Cyano-L-alanine + L-Glutamate <=> gamma-Glutamyl-beta-cyanoalanine + H2O (R03970, EC 2.3.2.2). Catalysed by gamma-glutamyltranspeptidase / glutathione hydrolase: MUN76_07630.
3-Aminopropiononitrile => gamma-Glutamyl-beta-aminopropiononitrile. 3-Aminopropiononitrile + L-Glutamate <=> gamma-Glutamyl-beta-aminopropiononitrile + H2O (R03971, EC 2.3.2.2). Catalysed by gamma-glutamyltranspeptidase / glutathione hydrolase: MUN76_07630.
Glycine <=> L-Serine. 5,10-Methylenetetrahydrofolate + Glycine + H2O <=> Tetrahydrofolate + L-Serine (R00945, EC 2.1.2.1). Catalysed by glycine hydroxymethyltransferase: MUN76_07260.

This pathway is Cyanoamino acid metabolism - Leucobacter rhizosphaerae.
KEGG pathway lrp00460
Class: Metabolism > Metabolism of other amino acids
